# Ethylbenzene degradation (SMP0515645)

Organism: Hafnia alvei ATCC 51873
Category: Metabolite Pathway / Metabolic
Propagated by homology from SMP0246345

## Description
Ethylbenzene degradation involves a sequence of enzymatic activities that allow bacteria to use ethylbenzene as both a carbon and energy source. Due to its hydrophobic nature, ethylbenzene can enter bacterial cells via passive diffusion across the cell membrane. Once inside, the enzyme ethylbenzene dehydrogenase activates ethylbenzene, converting it to (S)-1-phenylethanol, which is then transformed to acetophenone by (S)-1-phenylethanol dehydrogenase. Acetophenone is further converted to Benzoylacetyl-CoA, which enters the benzoate degradation route, where energy is generated and different compounds, including folate, are synthesised.

## Proteins
Enolase; 3-oxoacyl-[acyl-carrier-protein] reductase; ALDEHYDE DEHYDROGENASE; Long-chain-fatty-acid--CoA ligase; acetyl-CoA C-acetyltransferase

## Genes in the diagram
eno, HMPREF0454_02587, HMPREF0454_04232, HMPREF0454_00685, HMPREF0454_04884

## Compounds and other labels in the diagram
Acetophenone; Acetyl-CoA; Benzoyl-CoA; Benzoyl acetyl-CoA; Diphosphoric acid; Ethylbenzene; NAD; NADH